Glycine biosynthesis in Chania multitudinisentens RB-25

Class: Amino-acid biosynthesis. Proteins placed by automatic annotation (unreviewed entries).

Sub-pathway: glycine from L-serine
Step 1 of 1: glycine hydroxymethyltransferase (EC 2.1.2.1). Genes: glyA (Z042_05110, W0L5I3)
  (6R)-5,10-methylene-5,6,7,8-tetrahydrofolate + glycine + H2O = (6S)-5,6,7,8-tetrahydrofolate + L-serine [RHEA:15481]
